Pathway: Valine, leucine and isoleucine degradation - Kwoniella europaea
KEGG pathway ker00280
Organism: Kwoniella europaea (Eukaryotes > Fungi > Basidiomycetes > Tremellomycetes)
Genes are placed on KEGG's reference pathway by orthology. The organism may not use every step.
Class: Metabolism > Amino acid metabolism

Leucine degradation, leucine => acetoacetate + acetyl-CoA (module M00036, complete in this genome)
1) L-Leucine <=> 4-Methyl-2-oxopentanoate. L-Leucine + 2-Oxoglutarate <=> 4-Methyl-2-oxopentanoate + L-Glutamate (R01090, EC 2.6.1.42). Catalysed by branched-chain amino acid aminotransferase: V865_003313 (91102117), V865_004540 (91103341).
2) 4-Methyl-2-oxopentanoate + Enzyme N6-(lipoyl)lysine => [Dihydrolipoyllysine-residue (2-methylpropanoyl)transferase] S-(3-methylbutanoyl)dihydrolipoyllysine. 4-Methyl-2-oxopentanoate + Thiamin diphosphate <=> 3-Methyl-1-hydroxybutyl-ThPP + CO2 (R07601, EC 1.2.4.4). Catalysed by 2-oxoisovalerate dehydrogenase E1 component subunit alpha: V865_002568 (91101372); 2-oxoisovalerate dehydrogenase E1 component subunit beta: V865_001195 (91099999). Then: 3-Methyl-1-hydroxybutyl-ThPP + Enzyme N6-(lipoyl)lysine <=> [Dihydrolipoyllysine-residue (2-methylpropanoyl)transferase] S-(3-methylbutanoyl)dihydrolipoyllysine + Thiamin diphosphate (R07602, EC 1.2.4.4). Catalysed by 2-oxoisovalerate dehydrogenase E1 component subunit alpha: V865_002568; 2-oxoisovalerate dehydrogenase E1 component subunit beta: V865_001195.
3) [Dihydrolipoyllysine-residue (2-methylpropanoyl)transferase] S-(3-methylbutanoyl)dihydrolipoyllysine => 3-Methylbutanoyl-CoA + Enzyme N6-(dihydrolipoyl)lysine. 3-Methylbutanoyl-CoA + Enzyme N6-(dihydrolipoyl)lysine <=> CoA + [Dihydrolipoyllysine-residue (2-methylpropanoyl)transferase] S-(3-methylbutanoyl)dihydrolipoyllysine (R04097, EC 2.3.1.168). Catalysed by 2-oxoisovalerate dehydrogenase E2 component (dihydrolipoyl transacylase): V865_004409 (91103210).
4) Enzyme N6-(dihydrolipoyl)lysine => Enzyme N6-(lipoyl)lysine. Enzyme N6-(dihydrolipoyl)lysine + NAD+ <=> Enzyme N6-(lipoyl)lysine + NADH + H+ (R07618, EC 1.8.1.4). Catalysed by dihydrolipoyl dehydrogenase: V865_006033 (91104834).
5) From the product of step 3: 3-Methylbutanoyl-CoA => 3-Methylcrotonyl-CoA. 3-Methylbutanoyl-CoA + FAD <=> 3-Methylcrotonyl-CoA + FADH2 (R04095, EC 1.3.8.4, 1.3.8.7). Catalysed by acyl-CoA dehydrogenase: V865_005709 (91104510), V865_007114 (91105915); isovaleryl-CoA dehydrogenase: V865_004365 (91103166).
6) 3-Methylcrotonyl-CoA => 3-Methylglutaconyl-CoA. ATP + 3-Methylcrotonyl-CoA + HCO3- <=> ADP + Orthophosphate + 3-Methylglutaconyl-CoA (R04138, EC 6.4.1.4). Catalysed by 3-methylcrotonyl-CoA carboxylase alpha subunit: V865_006433 (91105234); 3-methylcrotonyl-CoA carboxylase beta subunit: V865_006947 (91105748).
7) 3-Methylglutaconyl-CoA <=> (S)-3-Hydroxy-3-methylglutaryl-CoA. (S)-3-Hydroxy-3-methylglutaryl-CoA <=> 3-Methylglutaconyl-CoA + H2O (R02085, EC 4.2.1.18). Catalysed by methylglutaconyl-CoA hydratase: V865_001084 (91099888).
8) (S)-3-Hydroxy-3-methylglutaryl-CoA => Acetoacetate. (S)-3-Hydroxy-3-methylglutaryl-CoA <=> Acetyl-CoA + Acetoacetate (R01360, EC 4.1.3.4). Catalysed by hydroxymethylglutaryl-CoA lyase: V865_003470 (91102273).

Further reactions
* 3-Methyl-2-oxobutanoic acid + Thiamin diphosphate => 2-Methyl-1-hydroxypropyl-ThPP. 3-Methyl-2-oxobutanoic acid + Thiamin diphosphate <=> 2-Methyl-1-hydroxypropyl-ThPP + CO2 (R07599, EC 1.2.4.4). Catalysed by 2-oxoisovalerate dehydrogenase E1 component subunit alpha: V865_002568; 2-oxoisovalerate dehydrogenase E1 component subunit beta: V865_001195.
* 2-Methyl-1-hydroxypropyl-ThPP + Enzyme N6-(lipoyl)lysine <=> [Dihydrolipoyllysine-residue (2-methylpropanoyl)transferase] S-(2-methylpropanoyl)dihydrolipoyllysine + Thiamin diphosphate (R07600, EC 1.2.4.4). Catalysed by 2-oxoisovalerate dehydrogenase E1 component subunit alpha: V865_002568; 2-oxoisovalerate dehydrogenase E1 component subunit beta: V865_001195.
* (S)-3-Methyl-2-oxopentanoic acid + Thiamin diphosphate => 2-Methyl-1-hydroxybutyl-ThPP. (S)-3-Methyl-2-oxopentanoic acid + Thiamin diphosphate <=> 2-Methyl-1-hydroxybutyl-ThPP + CO2 (R07603, EC 1.2.4.4). Catalysed by 2-oxoisovalerate dehydrogenase E1 component subunit alpha: V865_002568; 2-oxoisovalerate dehydrogenase E1 component subunit beta: V865_001195.
* Enzyme N6-(lipoyl)lysine + 2-Methyl-1-hydroxybutyl-ThPP => [Dihydrolipoyllysine-residue (2-methylpropanoyl)transferase] S-(2-methylbutanoyl)dihydrolipoyllysine + Thiamin diphosphate. 2-Methyl-1-hydroxybutyl-ThPP + Enzyme N6-(lipoyl)lysine <=> [Dihydrolipoyllysine-residue (2-methylpropanoyl)transferase] S-(2-methylbutanoyl)dihydrolipoyllysine + Thiamin diphosphate (R07604, EC 1.2.4.4). Catalysed by 2-oxoisovalerate dehydrogenase E1 component subunit alpha: V865_002568; 2-oxoisovalerate dehydrogenase E1 component subunit beta: V865_001195.
* [Dihydrolipoyllysine-residue (2-methylpropanoyl)transferase] S-(2-methylbutanoyl)dihydrolipoyllysine => (S)-2-Methylbutanoyl-CoA + Enzyme N6-(dihydrolipoyl)lysine. (S)-2-Methylbutanoyl-CoA + Enzyme N6-(dihydrolipoyl)lysine <=> CoA + [Dihydrolipoyllysine-residue (2-methylpropanoyl)transferase] S-(2-methylbutanoyl)dihydrolipoyllysine (R03174, EC 2.3.1.168). Catalysed by 2-oxoisovalerate dehydrogenase E2 component (dihydrolipoyl transacylase): V865_004409.
* (S)-2-Methylbutanoyl-CoA => 2-Methylbut-2-enoyl-CoA. (S)-2-Methylbutanoyl-CoA + Acceptor <=> 2-Methylbut-2-enoyl-CoA + Reduced acceptor (R03172, EC 1.3.8.5, 1.3.8.7). Catalysed by acyl-CoA dehydrogenase: V865_005709, V865_007114; short-chain 2-methylacyl-CoA dehydrogenase: V865_003144 (91101948).
* 2-Methylbut-2-enoyl-CoA => (2S,3S)-3-Hydroxy-2-methylbutanoyl-CoA. (2S,3S)-3-Hydroxy-2-methylbutanoyl-CoA <=> 2-Methylbut-2-enoyl-CoA + H2O (R04204, EC 4.2.1.17). Catalysed by enoyl-CoA hydratase: V865_001264 (91100068).
* (2S,3S)-3-Hydroxy-2-methylbutanoyl-CoA <=> 2-Methylacetoacetyl-CoA. (2S,3S)-3-Hydroxy-2-methylbutanoyl-CoA + NAD+ <=> 2-Methylacetoacetyl-CoA + NADH + H+ (R04203, EC 1.1.1.35). Catalysed by 3-hydroxyacyl-CoA dehydrogenase: V865_001741 (91100545).
* 2-Methylacetoacetyl-CoA => Propanoyl-CoA + Acetyl-CoA. Propanoyl-CoA + Acetyl-CoA <=> CoA + 2-Methylacetoacetyl-CoA (R00927, EC 2.3.1.16). Catalysed by acetyl-CoA acyltransferase 2: V865_004455 (91103256); acetyl-CoA acyltransferase 1: V865_004403 (91103204).
* Acetyl-CoA <=> Acetoacetyl-CoA. 2 Acetyl-CoA <=> CoA + Acetoacetyl-CoA (R00238, EC 2.3.1.16, 2.3.1.9). Catalysed by acetyl-CoA C-acetyltransferase: V865_003609 (91102412); acetyl-CoA acyltransferase 2: V865_004455; acetyl-CoA acyltransferase 1: V865_004403.
* Acetyl-CoA + Acetoacetyl-CoA => (S)-3-Hydroxy-3-methylglutaryl-CoA. (S)-3-Hydroxy-3-methylglutaryl-CoA + CoA <=> Acetyl-CoA + H2O + Acetoacetyl-CoA (R01978, EC 2.3.3.10). Catalysed by hydroxymethylglutaryl-CoA synthase: V865_007875 (91106676).
* [Dihydrolipoyllysine-residue (2-methylpropanoyl)transferase] S-(2-methylpropanoyl)dihydrolipoyllysine => 2-Methylpropanoyl-CoA + Enzyme N6-(dihydrolipoyl)lysine. 2-Methylpropanoyl-CoA + Enzyme N6-(dihydrolipoyl)lysine <=> CoA + [Dihydrolipoyllysine-residue (2-methylpropanoyl)transferase] S-(2-methylpropanoyl)dihydrolipoyllysine (R02662, EC 2.3.1.168). Catalysed by 2-oxoisovalerate dehydrogenase E2 component (dihydrolipoyl transacylase): V865_004409.
* 2-Methylpropanoyl-CoA => 2-Methylprop-2-enoyl-CoA. 2-Methylpropanoyl-CoA + Acceptor <=> 2-Methylprop-2-enoyl-CoA + Reduced acceptor (R02661, EC 1.3.8.5, 1.3.8.7). Catalysed by acyl-CoA dehydrogenase: V865_005709, V865_007114; short-chain 2-methylacyl-CoA dehydrogenase: V865_003144.
* 2-Methylprop-2-enoyl-CoA => (S)-3-Hydroxyisobutyryl-CoA. 2-Methylprop-2-enoyl-CoA + H2O <=> (S)-3-Hydroxyisobutyryl-CoA (R04224, EC 4.2.1.17). Catalysed by enoyl-CoA hydratase: V865_001264.
* (S)-3-Hydroxyisobutyryl-CoA => (S)-3-Hydroxyisobutyrate. (S)-3-Hydroxyisobutyryl-CoA + H2O <=> CoA + (S)-3-Hydroxyisobutyrate (R05064, EC 3.1.2.4). Catalysed by 3-hydroxyisobutyryl-CoA hydrolase: V865_001066 (91099870).
* (S)-Methylmalonate semialdehyde => Methylmalonate. (S)-Methylmalonate semialdehyde + NAD+ + H2O <=> Methylmalonate + NADH + H+ (R03869, EC 1.2.1.3). Catalysed by aldehyde dehydrogenase (NAD+): V865_000009 (91098813), V865_000375 (91099179), V865_004596 (91103397), V865_005263 (91104064); aldehyde dehydrogenase family 7 member A1: V865_006598 (91105399).
* Methylmalonate => (R)-Methylmalonyl-CoA. Methylmalonate + CoA + ATP <=> (R)-Methylmalonyl-CoA + AMP + Diphosphate (R03383, EC 6.2.1.-). Catalysed by malonyl-CoA/methylmalonyl-CoA synthetase: V865_007517 (91106318).
* 3-Methylcrotonyl-CoA <=> 3-Hydroxyisovaleryl-CoA. 3-Hydroxyisovaleryl-CoA <=> 3-Methylcrotonyl-CoA + H2O (R04137, EC 4.2.1.17). Catalysed by enoyl-CoA hydratase: V865_001264.
* Acetoacetate <=> Acetoacetyl-CoA. Succinyl-CoA + Acetoacetate <=> Succinate + Acetoacetyl-CoA (R00410, EC 2.8.3.5). Catalysed by 3-oxoacid CoA-transferase: V865_001791 (91100595).
* Acetoacetate => Acetoacetyl-CoA. ATP + Acetoacetate + CoA <=> AMP + Diphosphate + Acetoacetyl-CoA (R01357, EC 6.2.1.16). Catalysed by acetoacetyl-CoA synthetase: V865_000470 (91099274).
* L-Valine <=> 3-Methyl-2-oxobutanoic acid. L-Valine + 2-Oxoglutarate <=> 3-Methyl-2-oxobutanoic acid + L-Glutamate (R01214, EC 2.6.1.42). Catalysed by branched-chain amino acid aminotransferase: V865_003313, V865_004540.
* 2-Methyl-3-oxopropanoate => Propanoyl-CoA. 2-Methyl-3-oxopropanoate + CoA + NAD+ <=> Propanoyl-CoA + CO2 + NADH + H+ (R00922, EC 1.2.1.27). Catalysed by malonate-semialdehyde dehydrogenase (acetylating) / methylmalonate-semialdehyde dehydrogenase: V865_001801 (91100605).
* L-Isoleucine <=> (S)-3-Methyl-2-oxopentanoic acid. L-Isoleucine + 2-Oxoglutarate <=> (S)-3-Methyl-2-oxopentanoic acid + L-Glutamate (R02199, EC 2.6.1.42). Catalysed by branched-chain amino acid aminotransferase: V865_003313, V865_004540.
* L-3-Aminoisobutanoate <=> (S)-Methylmalonate semialdehyde. L-3-Aminoisobutanoate + 2-Oxoglutarate <=> (S)-Methylmalonate semialdehyde + L-Glutamate (R04188, EC 2.6.1.22). Catalysed by 4-aminobutyrate aminotransferase / (S)-3-amino-2-methylpropionate transaminase: V865_002361 (91101165).

Modules complete in this genome
* Leucine degradation, leucine => acetoacetate + acetyl-CoA (M00036)
